A KEGG organism pathway
Organism: Macrococcoides canis (Prokaryotes > Bacteria > Bacilli > Macrococcoides)
Projected from a reference pathway through KEGG orthologs, so not all of it need apply to this organism.

Reaction sequence 1
Step 1: alpha-D-Glucose => alpha-D-Glucose 6-phosphate. ATP + alpha-D-Glucose <=> ADP + alpha-D-Glucose 6-phosphate (R01786, EC 2.7.1.2). Catalysed by glucokinase: glcK (MCCS_14750).
Step 2: alpha-D-Glucose 6-phosphate <=> D-Fructose 6-phosphate (R13199, EC 5.3.1.9). Catalysed by glucose-6-phosphate isomerase: pgi (MCCS_08070).
Step 3: D-Fructose 6-phosphate => D-Fructose 1,6-bisphosphate. ATP + D-Fructose 6-phosphate <=> ADP + D-Fructose 1,6-bisphosphate (R00756, EC 2.7.1.11). Catalysed by 6-phosphofructokinase 1: pfkA (MCCS_17790).
Step 4: D-Fructose 1,6-bisphosphate <=> Glycerone phosphate + D-Glyceraldehyde 3-phosphate (R01068, EC 4.1.2.13). Catalysed by fructose-bisphosphate aldolase, class II: fba (MCCS_22940).
Step 5: Glycerone phosphate <=> D-Glyceraldehyde 3-phosphate. D-Glyceraldehyde 3-phosphate <=> Glycerone phosphate (R01015, EC 5.3.1.1). Catalysed by triosephosphate isomerase (TIM): tpiA (MCCS_07310).
Step 6: D-Glyceraldehyde 3-phosphate <=> 3-Phospho-D-glyceroyl phosphate. D-Glyceraldehyde 3-phosphate + Orthophosphate + NAD+ <=> 3-Phospho-D-glyceroyl phosphate + NADH + H+ (R01061, EC 1.2.1.12, 1.2.1.59). Catalysed by glyceraldehyde 3-phosphate dehydrogenase (phosphorylating): gapA1 (MCCS_07290); glyceraldehyde-3-phosphate dehydrogenase (NAD(P)+) (phosphorylating): gapA2 (MCCS_17680). Alternatively: D-Glyceraldehyde 3-phosphate + Orthophosphate + NADP+ <=> 3-Phospho-D-glyceroyl phosphate + NADPH + H+ (R01063, EC 1.2.1.59). Catalysed by glyceraldehyde-3-phosphate dehydrogenase (NAD(P)+) (phosphorylating): gapA2.
Step 7: 3-Phospho-D-glyceroyl phosphate <=> 3-Phospho-D-glycerate. ATP + 3-Phospho-D-glycerate <=> ADP + 3-Phospho-D-glyceroyl phosphate (R01512, EC 2.7.2.3). Catalysed by phosphoglycerate kinase: pgk (MCCS_07300).
Step 8: 3-Phospho-D-glycerate <=> 2-Phospho-D-glycerate. 2-Phospho-D-glycerate <=> 3-Phospho-D-glycerate (R01518, EC 5.4.2.12). Catalysed by 2,3-bisphosphoglycerate-independent phosphoglycerate mutase: gpmI (MCCS_07320).
Step 9: 2-Phospho-D-glycerate <=> Phosphoenolpyruvate. 2-Phospho-D-glycerate <=> Phosphoenolpyruvate + H2O (R00658, EC 4.2.1.11). Catalysed by enolase 1/2/3: eno (MCCS_07330).
Step 10: Phosphoenolpyruvate => Pyruvate. ATP + Pyruvate <=> ADP + Phosphoenolpyruvate (R00200, EC 2.7.1.40). Catalysed by pyruvate kinase: pyk (MCCS_17780).

Reaction sequence 2
Step 1: Oxaloacetate => Phosphoenolpyruvate. ATP + Oxaloacetate <=> ADP + Phosphoenolpyruvate + CO2 (R00341, EC 4.1.1.49). Catalysed by phosphoenolpyruvate carboxykinase (ATP): pckA (MCCS_19320).
Step 2: Phosphoenolpyruvate <=> 2-Phospho-D-glycerate. Reaction R00658 (eno), as in step 9 of reaction sequence 1.
Step 3: 2-Phospho-D-glycerate <=> 3-Phospho-D-glycerate. Reaction R01518 (gpmI), as in step 8 of reaction sequence 1.
Step 4: 3-Phospho-D-glycerate <=> 3-Phospho-D-glyceroyl phosphate. Reaction R01512 (pgk), as in step 7 of reaction sequence 1.
Step 5: 3-Phospho-D-glyceroyl phosphate <=> D-Glyceraldehyde 3-phosphate. Reaction R01061 (gapA1, gapA2), as in step 6 of reaction sequence 1. Alternatively: Reaction R01063 (gapA2), as in step 6 of reaction sequence 1.
Step 6: D-Glyceraldehyde 3-phosphate <=> Glycerone phosphate. Reaction R01015 (tpiA), as in step 5 of reaction sequence 1.
Step 7: Glycerone phosphate + D-Glyceraldehyde 3-phosphate <=> D-Fructose 1,6-bisphosphate. Reaction R01068 (fba), as in step 4 of reaction sequence 1.
Step 8: D-Fructose 1,6-bisphosphate => D-Fructose 6-phosphate. D-Fructose 1,6-bisphosphate + H2O <=> D-Fructose 6-phosphate + Orthophosphate (R00762, EC 3.1.3.11). Catalysed by fructose-1,6-bisphosphatase II: glpX (MCCS_22910).

Reaction sequence 3
Step 1: Pyruvate + Thiamin diphosphate => 2-(alpha-Hydroxyethyl)thiamine diphosphate. Pyruvate + Thiamin diphosphate <=> 2-(alpha-Hydroxyethyl)thiamine diphosphate + CO2 (R00014, EC 1.2.4.1). Catalysed by pyruvate dehydrogenase E1 component subunit alpha: pdhA (MCCS_09340); pyruvate dehydrogenase E1 component subunit beta: pdhB (MCCS_09350).
Step 2: 2-(alpha-Hydroxyethyl)thiamine diphosphate + Enzyme N6-(lipoyl)lysine <=> [Dihydrolipoyllysine-residue acetyltransferase] S-acetyldihydrolipoyllysine + Thiamin diphosphate (R03270, EC 1.2.4.1). Catalysed by pyruvate dehydrogenase E1 component subunit alpha: pdhA; pyruvate dehydrogenase E1 component subunit beta: pdhB.
Step 3: [Dihydrolipoyllysine-residue acetyltransferase] S-acetyldihydrolipoyllysine <=> Acetyl-CoA + Enzyme N6-(dihydrolipoyl)lysine. Acetyl-CoA + Enzyme N6-(dihydrolipoyl)lysine <=> CoA + [Dihydrolipoyllysine-residue acetyltransferase] S-acetyldihydrolipoyllysine (R02569, EC 2.3.1.12). Catalysed by pyruvate dehydrogenase E2 component (dihydrolipoyllysine-residue acetyltransferase): pdhC (MCCS_09360).
Alternative to steps 1-3: Pyruvate => Acetyl-CoA. Pyruvate + CoA + NAD+ <=> Acetyl-CoA + CO2 + NADH + H+ (R00209, EC 1.2.1.104). Catalysed by pyruvate dehydrogenase E1 component subunit alpha: pdhA; pyruvate dehydrogenase E1 component subunit beta: pdhB; dihydrolipoyl dehydrogenase: pdhD (MCCS_09370); pyruvate dehydrogenase E2 component (dihydrolipoyllysine-residue acetyltransferase): pdhC. Alternatively: 2 Reduced ferredoxin + Acetyl-CoA + CO2 + 2 H+ <=> 2 Oxidized ferredoxin + Pyruvate + CoA (R01196, EC 1.2.7.11). Catalysed by 2-oxoglutarate/2-oxoacid ferredoxin oxidoreductase subunit alpha: korA (MCCS_11150); 2-oxoglutarate/2-oxoacid ferredoxin oxidoreductase subunit beta: korB (MCCS_11160).
Step 4: Enzyme N6-(dihydrolipoyl)lysine <=> Enzyme N6-(lipoyl)lysine. Enzyme N6-(dihydrolipoyl)lysine + NAD+ <=> Enzyme N6-(lipoyl)lysine + NADH + H+ (R07618, EC 1.8.1.4). Catalysed by dihydrolipoyl dehydrogenase: pdhD.

Further reactions
alpha-D-Glucose <=> beta-D-Glucose (R01602, EC 5.1.3.3). Catalysed by aldose 1-epimerase: mro (MCCS_05440).
beta-D-Glucose => beta-D-Glucose 6-phosphate. ATP + beta-D-Glucose <=> ADP + beta-D-Glucose 6-phosphate (R01600, EC 2.7.1.2). Catalysed by glucokinase: glcK.
alpha-D-Glucose 6-phosphate <=> beta-D-Glucose 6-phosphate (R02739, EC 5.3.1.9). Catalysed by glucose-6-phosphate isomerase: pgi.
alpha-D-Glucose 6-phosphate <=> beta-D-Fructose 6-phosphate (R02740, EC 5.3.1.9). Catalysed by glucose-6-phosphate isomerase: pgi.
Pyruvate <=> Phosphoenolpyruvate. ATP + Pyruvate + Orthophosphate <=> AMP + Phosphoenolpyruvate + Diphosphate (R00206, EC 2.7.9.1). Catalysed by pyruvate, orthophosphate dikinase: ppdK (MCCS_04290).
Acetate => Acetyl-CoA. ATP + Acetate + CoA <=> AMP + Diphosphate + Acetyl-CoA (R00235, EC 6.2.1.1). Catalysed by acetyl-CoA synthetase: acsA (MCCS_18190).
Acetaldehyde <=> Acetate. Acetaldehyde + NAD+ + H2O <=> Acetate + NADH + H+ (R00710, EC 1.2.1.3). Catalysed by aldehyde dehydrogenase (NAD+): aldA (MCCS_05940).
(S)-Lactate <=> Pyruvate. (S)-Lactate + NAD+ <=> Pyruvate + NADH + H+ (R00703, EC 1.1.1.27). Catalysed by L-lactate dehydrogenase: ldhA (MCCS_02830), ldh_1 (MCCS_03850).
Ethanol <=> Acetaldehyde. Ethanol + NAD+ <=> Acetaldehyde + NADH + H+ (R00754, EC 1.1.1.1). Catalysed by S-(hydroxymethyl)glutathione dehydrogenase / alcohol dehydrogenase: MCCS_00660.
D-Glucose 1-phosphate <=> alpha-D-Glucose 6-phosphate (R00959, EC 5.4.2.2). Catalysed by phosphoglucomutase: pgcA (MCCS_10080).
D-Glucose => alpha-D-Glucose 6-phosphate. Protein N(pi)-phospho-L-histidine + D-Glucose <=> Protein histidine + alpha-D-Glucose 6-phosphate (R02738, EC 2.7.1.199). Catalysed by sugar PTS system EIIA component: crr (MCCS_12560); glucose PTS system EIICBA or EIICB component: ptsG (MCCS_11880).
Salicin => Salicin 6-phosphate. Protein N(pi)-phospho-L-histidine + Salicin <=> Protein histidine + Salicin 6-phosphate (R04394, EC 2.7.1.-). Catalysed by sugar PTS system EIIA component: crr.
Arbutin => Arbutin 6-phosphate. Protein N(pi)-phospho-L-histidine + Arbutin <=> Protein histidine + Arbutin 6-phosphate (R05132, EC 2.7.1.-). Catalysed by sugar PTS system EIIA component: crr.

Name of this pathway: Glycolysis / Gluconeogenesis - Macrococcoides canis
KEGG pathway mcak00010
Class: Metabolism > Carbohydrate metabolism

Modules complete in this genome
Glycolysis, core module involving three-carbon compounds (M00002)
Gluconeogenesis, oxaloacetate => fructose-6P (M00003)
Glycolysis (Embden-Meyerhof pathway), glucose => pyruvate (M00001)
Pyruvate oxidation, pyruvate => acetyl-CoA (M00307)
